Pentose and glucuronate interconversion in Thermocatellispora tengchongensis

Class: Carbohydrate metabolism. Proteins placed by automatic annotation (unreviewed entries).

Member: glucuronate isomerase (EC 5.3.1.12). Genes: HNP84_000997 (A0A840P062)
  D-glucuronate = D-fructuronate [RHEA:13049]
